A KEGG organism pathway
Organism: Phyllostomus discolor (pale spear-nosed bat) (Eukaryotes > Animals > Mammals > Chiroptera)
Genes are placed on KEGG's reference pathway by orthology. The organism may not use every step.

[Interactions and regulation (reference wiring, genes placed by orthology)]
- Key: -> activation, -| inhibition, => induced expression, =| repressed expression, --- binding, -+- dissociation, ..> indirect effect, -/- lost interaction, ... state change.
- IL6 -> the complex of IL6ST + IL6R
- 114490401 [IFNA] group (114490401 [IFNA], 114490854 [IFNA], 114502765 [IFNA], 114502773 [IFNA], 114503306 [IFNA]) -> the complex of IFNAR2 + IFNAR1
- TNF -> TNFRSF1A; TNFRSF1B
- CCL1 -> CCR8; ACKR4
- CCL25 -> CCR9; ACKR4
- CCL19 -> ACKR4; CCR7
- CCL21 -> ACKR4; CCR7
- 114502361 [CCL3] group (114502361 [CCL3], 114503560 [CCL3], 114503979 [CCL3], 114504229 [CCL3]) -> 114501604 [CCR5]
- 114503455 [CCL4]/114503501 [CCL4] -> 114501604 [CCR5]
- 114491878 [CXCL1_2_3]/114491880 [CXCL1_2_3]/114492883 [CXCL1_2_3] -> CXCR1; CXCR2
- CXCL6 -> CXCR1; CXCR2
- CXCL8/118499766 [IL8] -> CXCR1; CXCR2
- IL2 -> the complex of IL2RG + IL2RB + IL2RA; the complex of IL2RG + IL2RB
- IL4 -> the complex of IL4R/114512581 [IL4R] + IL2RG
- IL7 -> the complex of IL7R + IL2RG
- IL11 -> IL6ST
- IL12A/IL12B -> the complex of IL12RB2 + IL12RB1
- IL23A -> the complex of IL12RB1 + IL23R
- IFNB1 -> the complex of IFNAR2 + IFNAR1
- 114490402 [IFNW] group (114490402 [IFNW], 114507612 [IFNW], 114508694 [IFNW], 114509253 [IFNW], 114511668 [IFNW]) -> the complex of IFNAR2 + IFNAR1
- IFNK -> the complex of IFNAR2 + IFNAR1
- IFNE -> the complex of IFNAR2 + IFNAR1
- IFNG -> the complex of IFNGR2 + IFNGR1
- LTA -> TNFRSF1A; TNFRSF1B; LTBR; TNFRSF14
- LTB -> LTBR
- TNFSF14 -> LTBR; TNFRSF14; TNFRSF6B
- FASLG -> TNFRSF6B; FAS
- TGFB1 is linked to the complex of TGFBR1 + TGFBR2 (relation type not given)
- TGFB2 is linked to the complex of TGFBR1 + TGFBR2 (relation type not given)
- TGFB3 is linked to the complex of TGFBR1 + TGFBR2 and the complex of ACVRL1 + TGFBR2 (relation type not given)
- GDF15 is linked to TGFBR2 (relation type not given)
- BMP2 -> the complex of BMPR1A + ACVR2A; the complex of BMPR1A + ACVR2B; the complex of BMPR1A + BMPR2; the complex of ACVR2A + BMPR1B; the complex of BMPR1B + ACVR2B; the complex of BMPR2 + BMPR1B
- BMP4 -> the complex of BMPR1A + ACVR2A; the complex of BMPR1A + ACVR2B; the complex of BMPR1A + BMPR2; the complex of ACVR2A + BMPR1B; the complex of BMPR1B + ACVR2B; the complex of BMPR2 + BMPR1B
- GDF5 -> the complex of BMPR1A + ACVR2A; the complex of BMPR1A + ACVR2B; the complex of BMPR1A + BMPR2; the complex of ACVR2A + BMPR1B; the complex of BMPR1B + ACVR2B; the complex of BMPR2 + BMPR1B
- GDF6 -> the complex of BMPR1A + ACVR2A; the complex of BMPR1A + ACVR2B; the complex of BMPR1A + BMPR2; the complex of ACVR2A + BMPR1B; the complex of BMPR1B + ACVR2B; the complex of BMPR2 + BMPR1B
- CCL17 -> CCR4
- CCL22 -> CCR4
- CCL5 -> CCR4; 114501604 [CCR5]; CCR3; 114501910 [CCR1]/114501929 [CCR1]
- PPBP -> CXCR2
- 114493019 [PF4] -> CXCR3
- CXCL9 -> CXCR3
- CXCL10/114496089 [CXCL10] -> CXCR3
- CXCL11 -> CXCR3
- IL9 -> the complex of 114507683 [IL9R] + IL2RG
- IL15 -> the complex of IL15RA + IL2RG + IL2RB
- IL21 -> the complex of IL21R + IL2RG
- IL27/EBI3 -> the complex of IL27RA + IL6ST
- IL31 -> the complex of IL31RA + OSMR
- IL1A -> the complex of IL1RAP + IL1R1; IL1R2
- IL1B -> the complex of IL1RAP + IL1R1; IL1R2
- IL1RN -> IL1R2
- IL1RN -| the complex of IL1RAP + IL1R1
- IL36RN -> the complex of IL1RAP + IL36R
- TNFSF15 -> TNFRSF6B; TNFRSF25
- TNFSF10 -> 114503748 [TNFRSF10A_B]
- GDF2 is linked to the complex of ACVRL1 + ACVR2A and the complex of ACVRL1 + BMPR2 (relation type not given)
- BMP10 is linked to the complex of ACVRL1 + ACVR2A and the complex of ACVRL1 + BMPR2 (relation type not given)
- INHA is linked to ACVR2A and ACVR2B (relation type not given)
- 114492623 [BMP3] is linked to ACVR2B (relation type not given)
- GDF7 -> the complex of BMPR1A + ACVR2A; the complex of BMPR1A + ACVR2B; the complex of BMPR1A + BMPR2; the complex of ACVR2A + BMPR1B; the complex of BMPR1B + ACVR2B; the complex of BMPR2 + BMPR1B
- BMP15 -> the complex of BMPR2 + BMPR1B
- 114502361 [CCL3] group -> 114501910 [CCR1]/114501929 [CCR1]
- 114503991 [CCL8]/114504006 [CCL8] -> 114501604 [CCR5]; ACKR4; CCR2; 114501910 [CCR1]/114501929 [CCR1]
- CXCL13 -> CXCR3; CXCR5
- CXCL12 -> CXCR4; ACKR3
- CXCL16 -> CXCR6
- IL3 -> the complex of IL3RA + CSF2RB
- CLCF1 -> the complex of CNTFR + LIFR + IL6ST
- CNTF -> the complex of CNTFR + LIFR + IL6ST
- CTF1/114506516 [CTF2] -> the complex of LIFR + IL6ST
- LIF -> the complex of LIFR + IL6ST
- IL36B -> the complex of IL1RAP + IL36R
- IL38 -> the complex of IL1RAP + IL36R
- 114498469 [IL37]/114498470 [IL37] -> the complex of IL18RAP + IL18R1
- IL18 -> the complex of IL18RAP + IL18R1
- EDA -> EDAR
- EDA -> EDA2R
- NGF -> NGFR
- GDF10 is linked to the complex of ACVR1B + ACVR2A (relation type not given)
- GDF11 is linked to the complex of TGFBR1 + ACVR2A, the complex of TGFBR1 + ACVR2B, the complex of ACVR1B + ACVR2A and the complex of ACVR1B + ACVR2B (relation type not given)
- CCL16 -> 114501910 [CCR1]/114501929 [CCR1]
- 114503872 [CCL15_23]/114503873 [CCL15_23] -> 114501910 [CCR1]/114501929 [CCR1]
- 114503872 [CCL15_23]/114503873 [CCL15_23] -> CCR3
- IL5 -> the complex of IL5RA + CSF2RB
- CSF2 -> CSF2RB
- IL4 -> IL4R/114512581 [IL4R]; the complex of IL13RA1 + IL4R/114512581 [IL4R]; the complex of IL4R/114512581 [IL4R] + IL13RA2
- OSM -> the complex of LIFR + IL6ST
- OSM -> the complex of OSMR + IL6ST
- IL17A -> the complex of IL17RA + IL17RC
- IL33 -> the complex of IL33R + IL1RAP
- TNFSF11 -> TNFRSF11B; TNFRSF11A
- TNFSF12 -> TNFRSF12A
- CD70 -> CD27
- TNFSF8 -> TNFRSF8
- INHBA is linked to the complex of ACVR1B + ACVR2A and the complex of ACVR1B + ACVR2B (relation type not given)
- INHBB is linked to the complex of ACVR1B + ACVR2A, the complex of ACVR1B + ACVR2B, the complex of ACVR1C + ACVR2A and the complex of ACVR1C + ACVR2B (relation type not given)
- GDF1 is linked to the complex of ACVR1B + ACVR2A, the complex of ACVR1B + ACVR2B, the complex of ACVR1C + ACVR2A and the complex of ACVR1C + ACVR2B (relation type not given)
- GDF3 is linked to the complex of ACVR1B + ACVR2A, the complex of ACVR1B + ACVR2B, the complex of ACVR1C + ACVR2A and the complex of ACVR1C + ACVR2B (relation type not given)
- NODAL/114508797 [NODAL] is linked to the complex of ACVR1B + ACVR2A, the complex of ACVR1B + ACVR2B, the complex of ACVR1C + ACVR2A and the complex of ACVR1C + ACVR2B (relation type not given)
- MSTN -> the complex of TGFBR1 + ACVR2B; the complex of ACVR1B + ACVR2B
- BMP5 -> the complex of ACVR2A + ACVR1; the complex of ACVR1 + ACVR2B; the complex of BMPR2 + ACVR1; the complex of BMPR1A + ACVR2A; the complex of BMPR1A + ACVR2B; the complex of BMPR1A + BMPR2; the complex of BMPR1B + ACVR2A; the complex of BMPR1B + ACVR2B; the complex of BMPR2 + BMPR1B
- BMP6 -> the complex of ACVR2A + ACVR1; the complex of ACVR1 + ACVR2B; the complex of BMPR2 + ACVR1; the complex of BMPR1A + ACVR2A; the complex of BMPR1A + ACVR2B; the complex of BMPR1A + BMPR2; the complex of BMPR1B + ACVR2A; the complex of BMPR1B + ACVR2B; the complex of BMPR2 + BMPR1B
- BMP7 -> the complex of ACVR2A + ACVR1; the complex of ACVR1 + ACVR2B; the complex of BMPR2 + ACVR1; the complex of BMPR1A + ACVR2A; the complex of BMPR1A + ACVR2B; the complex of BMPR1A + BMPR2; the complex of BMPR1B + ACVR2A; the complex of BMPR1B + ACVR2B; the complex of BMPR2 + BMPR1B
- BMP8B/BMP8A -> the complex of ACVR2A + ACVR1; the complex of ACVR1 + ACVR2B; the complex of BMPR2 + ACVR1; the complex of BMPR1A + ACVR2A; the complex of BMPR1A + ACVR2B; the complex of BMPR1A + BMPR2; the complex of BMPR1B + ACVR2A; the complex of BMPR1B + ACVR2B; the complex of BMPR2 + BMPR1B
- 114503562 [CCL2] -> CCR2
- CCL24 -> CCR3
- CCL26 -> CCR3
- 114511822 [XCL] -> XCR1
- IL13 -> the complex of IL13RA1 + IL4R/114512581 [IL4R]; the complex of IL4R/114512581 [IL4R] + IL13RA2; IL13RA1; IL13RA2
- IL10 -> the complex of IL10RB + IL10RA
- IL19 -> the complex of IL20RA + IL20RB
- IL17F -> the complex of IL17RA + IL17RC
- IL17B -> IL17RB
- IL17C -> IL17RE
- CD40LG -> CD40
- TNFSF9 -> TNFRSF9
- TNFSF4 -> TNFRSF4
- TNFSF18 -> TNFRSF18
- GDF9 is linked to the complex of ACVR1B + BMPR2 (relation type not given)
- CCL27/114503733 [CCL27] -> CCR2; CCR3; CCR10
- CCL28 -> CCR3; CCR10
- CCL20 -> CCR6
- CX3CL1 -> CX3CR1
- EPO -> EPOR
- 114502866 [GH] -> GHR
- PRL -> PRLR
- THPO -> MPL
- IL20 -> the complex of IL20RA + IL20RB; the complex of IL22RA1 + IL20RB
- IL24 -> the complex of IL20RA + IL20RB; the complex of IL22RA1 + IL20RB
- IL22 -> the complex of IL10RB + IL22RA1
- IL26 -> the complex of IL20RA + IL10RB
- IL25 -> the complex of IL17RB + IL17RA
- IL16 -> CD4
- TNFSF13 -> TNFRSF17; TNFRSF13B
- TNFSF13B -> TNFRSF17; TNFRSF13B; TNFRSF13C
- AMH is linked to the complex of ACVR1 + AMHR2 and the complex of BMPR1A + AMHR2 (relation type not given)
- CSF3 -> CSF3R
- LEP -> LEPR
- 114511283 [IFNL2_3] group (114511283 [IFNL2_3], 114511290 [IFNL2_3], 114511294 [IFNL2_3], 114511296 [IFNL2_3]) -> the complex of IL10RB + IFNLR1
- 114511308 [IFNL1]/114511582 [IFNL1] -> the complex of IL10RB + IFNLR1
- IL34 -> CSF1R
- CSF1 -> CSF1R

[Genes]
- CX3CL1 (114488298): fractalkine [K05508]
- CCL17 (114488367): C-C motif chemokine 17 [K21083]
- IL17C (114488411): interleukin-17C [K05491]
- IL16 (114488519): pro-interleukin-16 isoform X2 [K22628]
- NGF (114488932): beta-nerve growth factor [K02582]
- IL6R (114489094): interleukin-6 receptor subunit alpha isoform X1 [K05055]
- CSF1 (114489238): macrophage colony-stimulating factor 1 isoform X1 [K05453]
- IL3RA (114489875): interleukin-3 receptor subunit alpha [K04737]
- CRLF2 (114489877): cytokine receptor-like factor 2 [K05078]
- IFNAR2 (114490003): interferon alpha/beta receptor 2 [K05131]
- IL10RB (114490059): interleukin-10 receptor subunit beta [K05135]
- IFNAR1 (114490062): interferon alpha/beta receptor 1 [K05130]
- CCR6 (114490081): C-C chemokine receptor type 6 [K04181]
- 114490401: interferon alpha [K05414]
- 114490402: interferon omega [K05440]
- CCL19 (114490446): C-C motif chemokine 19 isoform X1 [K05512]
- CCL27 (114490453): LOW QUALITY PROTEIN: C-C motif chemokine 27 [K16598]
- TNFSF10 (114490557): tumor necrosis factor ligand superfamily member 10 [K04721]
- 114490854: interferon alpha [K05414]
- THPO (114490884): thrombopoietin isoform X2 [K06854]
- IL1RAP (114490986): interleukin 1 receptor accessory protein [K04723]
- IL12A (114491057): interleukin-12 subunit alpha [K05406]
- BMP4 (114491821): bone morphogenetic protein 4 [K04662]
- CXCL6 (114491877): C-X-C motif chemokine 6 [K05506]
- 114491878: C-X-C motif chemokine 1/2/3 [K05505]
- 114491880: C-X-C motif chemokine 1/2/3 [K05505]
- IFNE (114491882): LOW QUALITY PROTEIN: interferon epsilon [K05442]
- CXCL11 (114491884): C-X-C motif chemokine 11 [K12672]
- IL2RA (114491940): interleukin-2 receptor subunit alpha [K05068]
- IL15RA (114491942): LOW QUALITY PROTEIN: interleukin-15 receptor subunit alpha [K05074]
- IL25 (114492083): interleukin-25 [K05493]
- 114492623: bone morphogenetic protein 3 [K05496]
- TGFB3 (114492736): transforming growth factor beta-3 proprotein [K13377]
- 114492883: C-X-C motif chemokine 1/2/3 [K05505]
- PPBP (114493018): platelet basic protein [K10029]
- 114493019: platelet factor 4 [K05407]
- BMPR1B (114493021): bone morphogenetic protein receptor type-1B [K13578; EC 2.7.11.30]
- CXCL8 (114493304): interleukin-8 [K10030]
- CXCL9 (114493309): C-X-C motif chemokine 9 [K05416]
- RELL1 (114493350): RELT-like protein 1 [K26541]
- IL17A (114493914): interleukin-17A [K05489]
- ACVR1 (114494035): activin receptor type-1 [K04675; EC 2.7.11.30]
- TNFRSF21 (114494102): tumor necrosis factor receptor superfamily member 21 [K05157]
- CCL20 (114494162): C-C motif chemokine 20 isoform X1 [K14625]
- ACKR3 (114494247): atypical chemokine receptor 3 [K04304]
- LTA (114494459): lymphotoxin-alpha [K05468]
- ACVR1C (114494466): activin receptor type-1C isoform X1 [K13568; EC 2.7.11.30]
- MSTN (114494522): growth/differentiation factor 8 [K05497]
- IL20RA (114494604): interleukin-20 receptor subunit alpha isoform X2 [K05136]
- CXCR2 (114494636): C-X-C chemokine receptor type 2 [K05050]
- CXCR1 (114494642): C-X-C chemokine receptor type 1 [K04175]
- LTB (114494697): lymphotoxin-beta isoform X1 [K03157]
- CXCR4 (114494698): C-X-C chemokine receptor type 4 [K04189]
- IL17F (114494991): interleukin-17F [K05494]
- IFNGR1 (114495155): interferon gamma receptor 1 [K05132]
- BMP5 (114495217): bone morphogenetic protein 5 isoform X1 [K04663]
- ACVR2A (114495284): activin receptor type-2A isoform X1 [K04670; EC 2.7.11.30]
- BMPR2 (114495333): bone morphogenetic protein receptor type-2 isoform X1 [K04671; EC 2.7.11.30]
- TNF (114495334): tumor necrosis factor isoform X1 [K03156]
- INHA (114495633): inhibin alpha chain [K05500]
- TNFRSF12A (114495643): tumor necrosis factor receptor superfamily member 12A [K05149]
- BMPR1A (114495980): LOW QUALITY PROTEIN: bone morphogenetic protein receptor type-1A [K04673; EC 2.7.11.30]
- NODAL (114496014): nodal homolog [K04666]
- 114496089: C-X-C motif chemokine 10 [K12671]
- TNFRSF25 (114496258): tumor necrosis factor receptor superfamily member 25 [K05160]
- CXCL12 (114496379): stromal cell-derived factor 1 isoform X1 [K10031]
- TNFRSF14 (114496392): LOW QUALITY PROTEIN: tumor necrosis factor receptor superfamily member 14 [K05152]
- IL12RB2 (114496738): interleukin-12 receptor subunit beta-2 [K05064]
- TNFRSF9 (114496847): tumor necrosis factor receptor superfamily member 9 [K05146]
- TNFRSF8 (114496861): tumor necrosis factor receptor superfamily member 8 [K05145]
- FAS (114497076): tumor necrosis factor receptor superfamily member 6 [K04390]
- BMP6 (114497201): bone morphogenetic protein 6 [K16620]
- GDF10 (114497307): growth/differentiation factor 10 [K22674]
- CSF3R (114497355): granulocyte colony-stimulating factor receptor isoform X1 [K05061]
- BMP8B (114497360): bone morphogenetic protein 8B [K16622]
- BMP8A (114497415): bone morphogenetic protein 8A [K16622]
- EDAR (114497489): tumor necrosis factor receptor superfamily member EDAR isoform X2 [K05162]
- MPL (114497536): thrombopoietin receptor [K05082]
- TNFRSF4 (114497570): tumor necrosis factor receptor superfamily member 4 [K05142]
- TNFRSF18 (114497571): tumor necrosis factor receptor superfamily member 18 isoform X1 [K05154]
- TNFRSF1B (114497620): tumor necrosis factor receptor superfamily member 1B [K05141]
- LEPR (114497664): leptin receptor isoform X2 [K05062]
- PRL (114497751): prolactin [K05439]
- GDF2 (114497823): growth/differentiation factor 2 [K05503]
- IFNLR1 (114497871): interferon lambda receptor 1 [K05140]
- IL23R (114498060): interleukin-23 receptor [K05065]
- IL22RA1 (114498142): interleukin-22 receptor subunit alpha-1 [K05138]
- CXCR5 (114498435): C-X-C chemokine receptor type 5 isoform X1 [K04190]
- 114498469: interleukin 37 [K05485]
- 114498470: interleukin 37 [K05485]
- IL36B (114498473): interleukin-36 beta [K05486]
- IL38 (114498493): interleukin-1 family member 10 [K05488]
- IL1R1 (114499425): interleukin-1 receptor type 1 isoform X2 [K04386]
- TGFBR1 (114499676): TGF-beta receptor type-1 [K04674; EC 2.7.11.30]
- IL18R1 (114499754): interleukin-18 receptor 1 isoform X1 [K05173]
- CCL24 (114499854): LOW QUALITY PROTEIN: C-C motif chemokine 24 [K21097]
- CCL26 (114499934): C-C motif chemokine 26 [K21096]
- IL1A (114499978): interleukin-1 alpha [K04383]
- RELT (114499981): tumor necrosis factor receptor superfamily member 19L isoform X1 [K05156]
- IL18RAP (114499990): interleukin 18 receptor accessory protein [K05174]
- IL1R2 (114500036): interleukin-1 receptor type 2 isoform X1 [K04387]
- IL33R (114500178): interleukin-1 receptor-like 1 [K05171]
- BMP10 (114500216): bone morphogenetic protein 10 [K22670]
- IL1RN (114500220): interleukin-1 receptor antagonist protein isoform X1 [K05481]
- IL1B (114500536): interleukin-1 beta isoform X2 [K04519]
- CNTF (114500666): ciliary neurotrophic factor [K05420]
- IL10RA (114500775): interleukin-10 receptor subunit alpha isoform X2 [K05134]
- GDF7 (114500903): growth/differentiation factor 7 [K20013]
- CLCF1 (114500925): cardiotrophin-like cytokine factor 1 isoform X2 [K05421]
- IL18 (114500941): interleukin-18 [K05482]
- IL36RN (114500942): interleukin-36 receptor antagonist protein [K05483]
- IL36R (114501007): interleukin-1 receptor-like 2 isoform X1 [K05172]
- ACKR4 (114501476): atypical chemokine receptor 4 [K04186]
- ACVR2B (114501543): activin receptor type-2B isoform X1 [K13596; EC 2.7.11.30]
- TGFBR2 (114501577): TGF-beta receptor type-2 isoform X1 [K04388; EC 2.7.11.30]
- 114501604: C-C chemokine receptor type 5 [K04180]
- CCR2 (114501622): C-C chemokine receptor type 2 [K04177]
- IL17RC (114501786): interleukin-17 receptor C isoform X1 [K05166]
- IL5RA (114501812): interleukin-5 receptor subunit alpha [K05067]
- CX3CR1 (114501813): CX3C chemokine receptor 1 isoform X1 [K04192]
- IL17RB (114501874): interleukin-17 receptor B isoform X1 [K05165]
- 114501910: C-C chemokine receptor type 1 [K04176]
- CXCR6 (114501927): C-X-C chemokine receptor type 6 [K04191]
- 114501929: C-C chemokine receptor type 1 [K04176]
- CCR4 (114501943): C-C chemokine receptor type 4 [K04179]
- IL7 (114501947): LOW QUALITY PROTEIN: interleukin-7 [K05431]
- CCR3 (114501959): C-C chemokine receptor type 3 [K04178]
- IL20RB (114502017): interleukin-20 receptor subunit beta [K05137]
- CCR9 (114502033): C-C chemokine receptor type 9 [K04184]
- XCR1 (114502041): chemokine XC receptor 1 [K04193]
- IL6ST (114502072): interleukin-6 receptor subunit beta [K05060]
- IL17RE (114502091): interleukin-17 receptor E isoform X1 [K05168]
- CCR8 (114502131): C-C chemokine receptor type 8 [K04183]
- IL21 (114502310): interleukin-21 [K05434]
- 114502361: C-C motif chemokine 3 [K05408]
- TNFSF8 (114502364): tumor necrosis factor ligand superfamily member 8 [K05471]
- IL2 (114502552): interleukin-2 [K05429]
- GDF15 (114502566): growth/differentiation factor 15 [K05504]
- 114502765: interferon alpha [K05414]
- 114502773: interferon alpha [K05414]
- 114502866: growth hormone [K05438]
- CCR7 (114502922): C-C chemokine receptor type 7 [K04182]
- EPOR (114503014): LOW QUALITY PROTEIN: erythropoietin receptor [K05079]
- 114503306: interferon alpha [K05414]
- IL27RA (114503389): interleukin-27 receptor subunit alpha isoform X1 [K19598]
- 114503455: C-C motif chemokine 4 [K12964]
- CCR10 (114503468): C-C chemokine receptor type 10 [K04185]
- 114503501: C-C motif chemokine 4 [K12964]
- EBI3 (114503558): interleukin-27 subunit beta isoform X1 [K24476]
- 114503560: C-C motif chemokine 3 [K05408]
- 114503562: C-C motif chemokine 2 [K14624]
- IL15 (114503576): interleukin-15 [K05433]
- TNFSF9 (114503627): tumor necrosis factor ligand superfamily member 9 [K05472]
- CD70 (114503629): LOW QUALITY PROTEIN: CD70 antigen [K05470]
- 114503733: C-C motif chemokine 27 [K16598]
- IL12RB1 (114503736): interleukin-12 receptor subunit beta-1 [K05063]
- 114503748: tumor necrosis factor receptor superfamily member 10A/B [K04722]
- CCL25 (114503772): C-C motif chemokine 25 [K13072]
- CSF3 (114503848): granulocyte colony-stimulating factor [K05423]
- 114503872: C-C motif chemokine 15/23 [K05511]
- 114503873: C-C motif chemokine 15/23 [K05511]
- CCL16 (114503874): C-C motif chemokine 16 [K21093]
- CCL1 (114503879): C-C motif chemokine 1 [K05514]
- AMH (114503928): muellerian-inhibiting factor [K04665]
- 114503979: C-C motif chemokine 3 [K05408]
- 114503991: C-C motif chemokine 8 [K16596]
- 114504006: C-C motif chemokine 8 [K16596]
- NGFR (114504180): tumor necrosis factor receptor superfamily member 16 [K02583]
- TNFSF14 (114504181): tumor necrosis factor ligand superfamily member 14 [K05477]
- 114504229: C-C motif chemokine 3 [K05408]
- GDF1 (114504275): embryonic growth/differentiation factor 1 [K05495]
- CCL5 (114504281): C-C motif chemokine 5 [K12499]
- IL33 (114504516): interleukin-33 [K12967]
- IL13RA1 (114504790): interleukin-13 receptor subunit alpha-1 [K05076]
- CXCR3 (114504938): C-X-C chemokine receptor type 3 [K04188]
- IL2RG (114504996): cytokine receptor common subunit gamma isoform X2 [K05070]
- CD40LG (114505126): CD40 ligand [K03161]
- IL13RA2 (114505166): interleukin-13 receptor subunit alpha-2 [K05077]
- EDA2R (114505322): tumor necrosis factor receptor superfamily member 27 [K05163]
- EDA (114505379): ectodysplasin-A isoform X1 [K05480]
- BMP15 (114505435): bone morphogenetic protein 15 [K05498]
- BMP7 (114506405): bone morphogenetic protein 7 [K16621]
- TNFRSF6B (114506470): tumor necrosis factor receptor superfamily member 6B [K05143]
- IL21R (114506477): interleukin-21 receptor [K05075]
- CCL21 (114506502): C-C motif chemokine 21 [K16062]
- 114506516: cardiotrophin 2 [K24382]
- TNFRSF11A (114506631): tumor necrosis factor receptor superfamily member 11A isoform X1 [K05147]
- IL7R (114506652): interleukin-7 receptor subunit alpha [K05072]
- BMP2 (114506674): bone morphogenetic protein 2 [K21283]
- EPO (114506763): erythropoietin [K05437]
- CD40 (114506775): tumor necrosis factor receptor superfamily member 5 isoform X2 [K03160]
- TNFRSF17 (114506879): tumor necrosis factor receptor superfamily member 17 [K05153]
- IL31RA (114507034): interleukin-31 receptor subunit alpha [K22630]
- IL27 (114507042): interleukin-27 subunit alpha isoform X1 [K22629]
- GDF5 (114507053): growth/differentiation factor 5 [K04664]
- LIFR (114507436): leukemia inhibitory factor receptor [K05058]
- CNTFR (114507589): ciliary neurotrophic factor receptor subunit alpha [K05059]
- 114507612: interferon omega [K05440]
- 114507683: interleukin 9 receptor [K05073]
- INHBA (114507844): LOW QUALITY PROTEIN: inhibin beta A chain [K04667]
- IFNK (114508085): interferon kappa [K05441]
- IL6 (114508090): interleukin-6 isoform X1 [K05405]
- LEP (114508146): leptin [K05424]
- TNFRSF19 (114508457): tumor necrosis factor receptor superfamily member 19 isoform X1 [K05155]
- IL17RA (114508465): interleukin-17 receptor A [K05164]
- CTF1 (114508584): cardiotrophin-1 [K05422]
- TNFSF13B (114508672): tumor necrosis factor ligand superfamily member 13B [K05476]
- 114508694: interferon omega [K05440]
- TNFSF11 (114508772): tumor necrosis factor ligand superfamily member 11 [K05473]
- 114508797: nodal [K04666]
- PRLR (114509172): prolactin receptor isoform X1 [K05081]
- 114509253: interferon omega [K05440]
- IL31 (114509353): interleukin-31 [K22631]
- CXCL14 (114509400): C-X-C motif chemokine 14 [K10033]
- CSF1R (114509447): macrophage colony-stimulating factor 1 receptor [K05090; EC 2.7.10.1]
- RELL2 (114509567): RELT-like protein 2 isoform X1 [K26541]
- GDF9 (114509921): growth/differentiation factor 9 [K22673]
- IL12B (114510060): interleukin-12 subunit beta [K05425]
- LIF (114510082): leukemia inhibitory factor [K05419]
- IL17B (114510111): interleukin-17B [K05490]
- CSF2 (114510130): granulocyte-macrophage colony-stimulating factor [K05427]
- IL9 (114510338): interleukin-9 [K05432]
- IL4 (114510341): interleukin-4 [K05430]
- IL13 (114510342): interleukin-13 [K05435]
- IL5 (114510343): LOW QUALITY PROTEIN: interleukin-5 [K05428]
- IL3 (114510347): interleukin-3 [K04736]
- OSM (114510381): oncostatin-M [K05418]
- TNFSF15 (114510384): tumor necrosis factor ligand superfamily member 15 [K05478]
- IL11 (114510716): interleukin-11 [K05417]
- CCL28 (114510720): C-C motif chemokine 28 [K05513]
- GHR (114510955): growth hormone receptor [K05080]
- TGFB1 (114510965): transforming growth factor beta-1 proprotein [K13375]
- 114511283: interferon lambda 2/3 [K22669]
- 114511290: interferon lambda 2/3 [K22669]
- 114511294: interferon lambda 2/3 [K22669]
- 114511296: interferon lambda 2/3 [K22669]
- 114511308: interferon lambda 1 [K05447]
- OSMR (114511461): oncostatin-M-specific receptor subunit beta isoform X1 [K05057]
- 114511582: interferon lambda 1 [K05447]
- CXCL17 (114511635): C-X-C motif chemokine 17 [K22627]
- 114511668: interferon omega [K05440]
- TNFSF18 (114511808): tumor necrosis factor ligand superfamily member 18 [K05479]
- 114511822: C motif chemokine [K05507]
- IL10 (114511966): interleukin-10 [K05443]
- FASLG (114512032): tumor necrosis factor ligand superfamily member 6 [K04389]
- IL20 (114512103): interleukin-20 [K22667]
- IL24 (114512105): LOW QUALITY PROTEIN: interleukin-24 [K22668]
- TNFSF4 (114512140): tumor necrosis factor ligand superfamily member 4 [K05469]
- IL19 (114512176): interleukin-19 [K05444]
- TGFB2 (114512425): transforming growth factor beta-2 proprotein isoform X1 [K13376]
- IFNB1 (114512515): interferon beta [K05415]
- 114512581: interleukin 4 receptor [K05071]
- IL22 (114512617): interleukin-22 [K05445]
- IL26 (114512636): interleukin-26 [K05446]
- IL4R (114512758): interleukin-4 receptor subunit alpha isoform X1 [K05071]
- ACVR1B (114512795): activin receptor type-1B [K13567; EC 2.7.11.30]
- LTBR (114512809): tumor necrosis factor receptor superfamily member 3 isoform X2 [K03159]
- GDF11 (114512837): growth/differentiation factor 11 isoform X1 [K22679]
- AMHR2 (114513330): anti-Muellerian hormone type-2 receptor isoform X1 [K04672; EC 2.7.11.30]
- CD4 (114513512): T-cell surface glycoprotein CD4 [K06454]
- CD27 (114513534): CD27 antigen isoform X3 [K05144]
- GDF3 (114513581): growth/differentiation factor 3 [K22672]
- ACVRL1 (114513644): serine/threonine-protein kinase receptor R3 isoform X2 [K13594; EC 2.7.11.30]
- INHBE (114513665): inhibin beta E chain [K22689]
- IL23A (114513716): interleukin-23 subunit alpha [K05426]
- IL2RB (114513750): interleukin-2 receptor subunit beta [K05069]
- CSF2RB (114513933): cytokine receptor common subunit beta isoform X1 [K04738]
- INHBC (114514047): inhibin beta C chain [K22688]
- IFNG (114514094): interferon gamma [K04687]
- TNFRSF1A (114514124): tumor necrosis factor receptor superfamily member 1A [K03158]
- INHBB (114514360): inhibin beta B chain [K22687]
- TNFRSF11B (114514631): tumor necrosis factor receptor superfamily member 11B [K05148]
- GDF6 (114514728): growth/differentiation factor 6 [K20012]
- TNFSF13 (114515067): tumor necrosis factor ligand superfamily member 13 [K05475]
- TNFSF12 (114515069): LOW QUALITY PROTEIN: tumor necrosis factor ligand superfamily member 12 [K05474]
- CXCL16 (114515121): C-X-C motif chemokine 16 [K10035]
- TNFRSF13B (114515369): tumor necrosis factor receptor superfamily member 13B isoform X1 [K05150]
- CCL22 (114515477): C-C motif chemokine 22 [K21095]
- IL34 (114515508): interleukin-34 isoform X1 [K22633]
- IL17D (118498386): interleukin-17D [K05492]
- IFNGR2 (118498608): interferon gamma receptor 2 [K05133]
- TNFRSF13C (118499198): LOW QUALITY PROTEIN: tumor necrosis factor receptor superfamily member 13C [K05151]
- 118499766: interleukin 8 [K10030]
- CXCL10 (118499832): C-X-C motif chemokine 10 isoform X1 [K12671]
- CXCL13 (118499851): C-X-C motif chemokine 13 [K10032]

This pathway is Cytokine-cytokine receptor interaction - Phyllostomus discolor (pale spear-nosed bat).
KEGG pathway pdic04060
Class: Environmental Information Processing > Signaling molecules and interaction

Cytokines are soluble extracellular proteins or glycoproteins that are crucial intercellular regulators and mobilizers of cells engaged in innate as well as adaptive inflammatory host defenses, cell growth, differentiation, cell death, angiogenesis, and development and repair processes aimed at the restoration of homeostasis. Cytokines are released by various cells in the body, usually in response to an activating stimulus, and they induce responses through binding to specific receptors on the cell surface of target cells. Cytokines can be grouped by structure into different families and their receptors can likewise be grouped.
